Pathways of neurodegeneration - multiple diseases - Phyllostomus discolor (pale spear-nosed bat) (part 2 of 2)
KEGG pathway pdic05022
Organism: Phyllostomus discolor (pale spear-nosed bat) (Eukaryotes > Animals > Mammals > Chiroptera)
Projected from a reference pathway through KEGG orthologs, so not all of it need apply to this organism.

## Genes
  NDUFA6 (114513489): NADH dehydrogenase (ubiquinone) 1 alpha subcomplex subunit 6 [K03950]
  NDUFA7 (114503119): NADH dehydrogenase (ubiquinone) 1 alpha subcomplex subunit 7 [K03951]
  NDUFA8 (114500137): NADH dehydrogenase (ubiquinone) 1 alpha subcomplex subunit 8 [K03952]
  NDUFA9 (114513370): NADH dehydrogenase (ubiquinone) 1 alpha subcomplex subunit 9 [K03953]
  NDUFA10 (114495161): NADH dehydrogenase (ubiquinone) 1 alpha subcomplex subunit 10 [K03954]
  NDUFAB1 (114511570): NADH dehydrogenase (ubiquinone) 1 alpha/beta subcomplex 1, acyl-carrier protein [K03955]
  NDUFA11 (114503529): NADH dehydrogenase (ubiquinone) 1 alpha subcomplex subunit 11 [K03956]
  NDUFB1 (114493073): NADH dehydrogenase (ubiquinone) 1 beta subcomplex subunit 1 [K03957]
  NDUFB2 (114508121): NADH dehydrogenase (ubiquinone) 1 beta subcomplex subunit 2 [K03958]
  NDUFB3 (114494637): NADH dehydrogenase (ubiquinone) 1 beta subcomplex subunit 3 [K03959]
  114501792: NADH dehydrogenase (ubiquinone) 1 beta subcomplex subunit 3 [K03959]
  NDUFB4 (114490566): NADH dehydrogenase (ubiquinone) 1 beta subcomplex subunit 4 [K03960]
  NDUFB5 (114490531): NADH dehydrogenase (ubiquinone) 1 beta subcomplex subunit 5 [K03961]
  NDUFB6 (114510684): NADH dehydrogenase (ubiquinone) 1 beta subcomplex subunit 6 [K03962]
  NDUFB7 (114502623): NADH dehydrogenase (ubiquinone) 1 beta subcomplex subunit 7 [K03963]
  NDUFB8 (114496026): NADH dehydrogenase (ubiquinone) 1 beta subcomplex subunit 8 [K03964]
  114510806: NADH dehydrogenase (ubiquinone) 1 beta subcomplex subunit 8 [K03964]
  114499356: NADH dehydrogenase (ubiquinone) 1 beta subcomplex subunit 9 [K03965]
  NDUFB9 (114514634): NADH dehydrogenase (ubiquinone) 1 beta subcomplex subunit 9 [K03965]
  NDUFB10 (114499642): NADH dehydrogenase (ubiquinone) 1 beta subcomplex subunit 10 [K03966]
  NDUFC1 (114503420): NADH dehydrogenase (ubiquinone) 1 subunit C1 [K03967]
  NDUFC2 (114499635): NADH dehydrogenase (ubiquinone) 1 subunit C2 [K03968]
  CHRM1 (114500732): muscarinic acetylcholine receptor M1 [K04129]
  CHRM3 (114512305): muscarinic acetylcholine receptor M3 [K04131]
  CHRM5 (114490307): muscarinic acetylcholine receptor M5 [K04133]
  GPR37 (114508083): prosaposin receptor [K04243]
  PPP3CA (114492341): serine/threonine-protein phosphatase 2B catalytic subunit alpha isoform isoform X1 [K04348; EC 3.1.3.16]
  PPP3CB (114497754): serine/threonine-protein phosphatase 2B catalytic subunit beta isoform isoform X4 [K04348; EC 3.1.3.16]
  PPP3CC (114503003): serine/threonine-protein phosphatase 2B catalytic subunit gamma isoform isoform X2 [K04348; EC 3.1.3.16]
  BDNF (114500881): brain-derived neurotrophic factor [K04355]
  BRAF (114507230): serine/threonine-protein kinase B-raf isoform X2 [K04365; EC 2.7.11.1]
  RAF1 (114501905): RAF proto-oncogene serine/threonine-protein kinase [K04366; EC 2.7.11.1]
  MAP2K1 (114491735): dual specificity mitogen-activated protein kinase kinase 1 isoform X1 [K04368; EC 2.7.12.2]
  MAP2K2 (114503388): dual specificity mitogen-activated protein kinase kinase 2 [K04369; EC 2.7.12.2]
  MAPK3 (114496946): mitogen-activated protein kinase 3 [K04371; EC 2.7.11.24]
  MAPK1 (114510156): mitogen-activated protein kinase 1 [K04371; EC 2.7.11.24]
  ATF4 (114512782): cyclic AMP-dependent transcription factor ATF-4 [K04374]
  MAPT (114503143): microtubule-associated protein tau isoform X8 [K04380]
  IL1A (114499978): interleukin-1 alpha [K04383]
  AXIN2 (114502601): axin-2 [K04385]
  FASLG (114512032): tumor necrosis factor ligand superfamily member 6 [K04389]
  FAS (114497076): tumor necrosis factor receptor superfamily member 6 [K04390]
  RAC1 (114509515): ras-related C3 botulinum toxin substrate 1 isoform X1 [K04392]
  CASP7 (114497398): caspase-7 isoform X1 [K04397; EC 3.4.22.60]
  CASP8 (114494575): caspase-8 isoform X1 [K04398; EC 3.4.22.61]
  CASP9 (114497767): caspase-9 [K04399; EC 3.4.22.62]
  MAP3K10 (114511012): mitogen-activated protein kinase kinase kinase 10 isoform X2 [K04418; EC 2.7.11.25]
  MAP3K5 (114494013): mitogen-activated protein kinase kinase kinase 5 isoform X2 [K04426; EC 2.7.11.25]
  MAP2K7 (114515070): dual specificity mitogen-activated protein kinase kinase 7 isoform X1 [K04431; EC 2.7.12.2]
  MAP2K3 (114515272): dual specificity mitogen-activated protein kinase kinase 3 [K04432; EC 2.7.12.2]
  MAP2K6 (114503069): dual specificity mitogen-activated protein kinase kinase 6 isoform X2 [K04433; EC 2.7.12.2]
  MAPK10 (114492422): mitogen-activated protein kinase 10 isoform X1 [K04440; EC 2.7.11.24]
  MAPK8 (114496029): mitogen-activated protein kinase 8 [K04440; EC 2.7.11.24]
  MAPK9 (114509631): mitogen-activated protein kinase 9 isoform X2 [K04440; EC 2.7.11.24]
  MAPK14 (114493876): mitogen-activated protein kinase 14 isoform X1 [K04441; EC 2.7.11.24]
  MAPK13 (114493878): mitogen-activated protein kinase 13 isoform X2 [K04441; EC 2.7.11.24]
  MAPK12 (114513098): mitogen-activated protein kinase 12 [K04441; EC 2.7.11.24]
  MAPK11 (114513304): mitogen-activated protein kinase 11 isoform X2 [K04441; EC 2.7.11.24]
  DDIT3 (114512688): DNA damage-inducible transcript 3 protein [K04452]
  PSEN1 (114492257): presenilin 1 [K04505; EC 3.4.23.-]
  CAMK2B (114490227): calcium/calmodulin-dependent protein kinase type II subunit beta isoform X1 [K04515; EC 2.7.11.17]
  CAMK2G (114497712): calcium/calmodulin-dependent protein kinase type II subunit gamma isoform X1 [K04515; EC 2.7.11.17]
  CAMK2D (114502936): calcium/calmodulin-dependent protein kinase type II subunit delta isoform X3 [K04515; EC 2.7.11.17]
  CAMK2A (114509628): calcium/calmodulin-dependent protein kinase type II subunit alpha isoform X1 [K04515; EC 2.7.11.17]
  IL1B (114500536): interleukin-1 beta isoform X2 [K04519]
  APP (114489650): amyloid beta A4 protein [K04520]
  PSEN2 (114512279): presenilin 2 [K04522; EC 3.4.23.-]
  SNCA (114492264): alpha-synuclein [K04528]
  HTT (114489960): huntingtin [K04533]
  114490924: ubiquitin-conjugating enzyme E2 L3-like [K04552; EC 2.3.2.23]
  114492528: ubiquitin-conjugating enzyme E2 L3-like [K04552; EC 2.3.2.23]
  UBE2L3 (114509302): ubiquitin-conjugating enzyme E2 L3 isoform X1 [K04552; EC 2.3.2.23]
  UBE2L6 (114500835): ubiquitin/ISG15-conjugating enzyme E2 L6 [K04553; EC 2.3.2.23]
  UBE2J2 (114496560): ubiquitin-conjugating enzyme E2 J2 [K04554; EC 2.3.2.23]
  UBE2G2 (114490571): ubiquitin-conjugating enzyme E2 G2 isoform X2 [K04555; EC 2.3.2.23]
  PRKN (114490084): E3 ubiquitin-protein ligase parkin [K04556; EC 2.3.2.31]
  SEPTIN5 (114509589): septin 5 [K04557]
  SNCAIP (114505034): synphilin-1 [K04558]
  HIP1 (114492953): huntingtin interacting protein 1 [K04559]
  STX1A (114504323): syntaxin 1A [K04560]
  SOD1 (114490054): superoxide dismutase [Cu-Zn] [K04565; EC 1.15.1.1]
  CCS (114499581): copper chaperone for superoxide dismutase [K04569]
  BCL2L1 (114506927): bcl-2-like protein 1 [K04570]
  NEFL (114502828): neurofilament light polypeptide [K04572]
  NEFM (114503213): neurofilament medium polypeptide (neurofilament 3) [K04573]
  NEFH (114510430): neurofilament heavy polypeptide [K04574]
  ALS2 (114493962): amyotrophic lateral sclerosis 2 protein [K04575]
  GRM1 (114495128): metabotropic glutamate receptor 1 isoform X1 [K04603]
  GRM5 (114499828): metabotropic glutamate receptor 5 isoform X2 [K04604]
  GNAQ (114508313): LOW QUALITY PROTEIN: guanine nucleotide-binding protein G(q) subunit alpha [K04634]
  IFT57 (114490995): intraflagellar transport protein 57 [K04638]
  HAP1 (114503045): huntingtin-associated protein 1 [K04647]
  DCTN1 (114500452): dynactin 1 [K04648]
  BID (114508724): BH3-interacting domain death agonist [K04726]
  RELA (114499888): transcription factor p65 [K04735]
  114499895: LOW QUALITY PROTEIN: inactive caspase-12-like [K04741; EC 3.4.22.-]
  114488626: nicotinic acetylcholine receptor alpha-7 [K04809]
  CACNA1B (114494895): voltage-dependent N-type calcium channel subunit alpha-1B isoform X10 [K04849]
  CACNA1C (114512949): LOW QUALITY PROTEIN: voltage-dependent L-type calcium channel subunit alpha-1C [K04850]
  CACNA1D (114501473): voltage-dependent L-type calcium channel subunit alpha-1D isoform X11 [K04851]
  CACNA1F (114505705): voltage-dependent L-type calcium channel subunit alpha-1F [K04853]
  CACNA1S (114512262): voltage-dependent L-type calcium channel subunit alpha-1S isoform X1 [K04857]
  ITPR1 (114501461): LOW QUALITY PROTEIN: inositol 1,4,5-trisphosphate receptor type 1 [K04958]
  ITPR2 (114513086): inositol 1,4,5-trisphosphate receptor type 2 isoform X1 [K04959]
  ITPR3 (114493819): inositol 1,4,5-trisphosphate receptor type 3 isoform X2 [K04960]
  RYR1 (114510907): ryanodine receptor 1 isoform X4 [K04961]
  RYR2 (114512445): LOW QUALITY PROTEIN: ryanodine receptor 2 [K04962]
  RYR3 (114490278): LOW QUALITY PROTEIN: ryanodine receptor 3 [K04963]
  TRPC3 (114503037): transient receptor potential cation channel subfamily C member 3 [K04966]
  SLC6A3 (114505082): solute carrier family 6 (neurotransmitter transporter, dopamine) member 3 [K05036]
  TNFRSF1B (114497620): tumor necrosis factor receptor superfamily member 1B [K05141]
  GRIA1 (114509227): glutamate receptor 1 [K05197]
  GRIA2 (114502356): glutamate receptor 2 [K05198]
  GRIA3 (114504929): glutamate receptor 3 [K05199]
  GRIA4 (114500225): glutamate receptor 4 [K05200]
  GRIN1 (114500715): glutamate receptor ionotropic, NMDA 1 isoform X2 [K05208]
  GRIN2A (114503314): glutamate receptor ionotropic, NMDA 2A [K05209]
  GRIN2B (114514185): glutamate receptor ionotropic, NMDA 2B [K05210]
  GRIN2C (114503958): glutamate receptor ionotropic, NMDA 2C isoform X1 [K05211]
  GRIN2D (114511731): glutamate receptor ionotropic, NMDA 2D [K05212]
  IL6 (114508090): interleukin-6 isoform X1 [K05405]
  TBK1 (114513223): LOW QUALITY PROTEIN: serine/threonine-protein kinase TBK1 [K05410; EC 2.7.11.10]
  CSF1 (114489238): macrophage colony-stimulating factor 1 isoform X1 [K05453]
  UCHL1 (114492393): ubiquitin carboxyl-terminal hydrolase isozyme L1 isoform X1 [K05611; EC 3.4.19.12]
  PRNP (114506608): major prion protein isoform X1 [K05634]
  PARK7 (114497495): Parkinson disease protein 7 [K05687; EC 3.5.1.124]
  PINK1 (114496669): serine/threonine-protein kinase PINK1, mitochondrial [K05688; EC 2.7.11.1]
  ATP2A1 (114491123): sarcoplasmic/endoplasmic reticulum calcium ATPase 1 isoform X1 [K05853; EC 7.2.2.10]
  ATP2A2 (114509974): sarcoplasmic/endoplasmic reticulum calcium ATPase 2 isoform X1 [K05853; EC 7.2.2.10]
  ATP2A3 (114514989): sarcoplasmic/endoplasmic reticulum calcium ATPase 3 isoform X1 [K05853; EC 7.2.2.10]
  PLCB2 (114492321): 1-phosphatidylinositol 4,5-bisphosphate phosphodiesterase beta-2 [K05858; EC 3.1.4.11]
  PLCB3 (114499423): 1-phosphatidylinositol 4,5-bisphosphate phosphodiesterase beta-3 [K05858; EC 3.1.4.11]
  PLCB1 (114506463): 1-phosphatidylinositol 4,5-bisphosphate phosphodiesterase beta-1 isoform X1 [K05858; EC 3.1.4.11]
  PLCB4 (114506992): 1-phosphatidylinositol 4,5-bisphosphate phosphodiesterase beta-4 isoform X2 [K05858; EC 3.1.4.11]
  VDAC1 (114509433): voltage-dependent anion-selective channel protein 1 [K05862]
  114489892: solute carrier family 25 (mitochondrial adenine nucleotide translocator), member 4/5/6/31 [K05863]
  SLC25A31 (114503154): ADP/ATP translocase 4 [K05863]
  SLC25A5 (114504719): ADP/ATP translocase 2 [K05863]
  114508039: solute carrier family 25 (mitochondrial adenine nucleotide translocator), member 4/5/6/31 [K05863]
  SLC25A4 (114508763): ADP/ATP translocase 1 [K05863]
  114491378: peptidyl-prolyl cis-trans isomerase D [K05864; EC 5.2.1.8]
  114492279: LOW QUALITY PROTEIN: peptidyl-prolyl cis-trans isomerase D-like [K05864; EC 5.2.1.8]
  PPID (114503939): peptidyl-prolyl cis-trans isomerase D [K05864; EC 5.2.1.8]
  MFN2 (114496756): mitofusin 2 [K06030; EC 3.6.5.-]
  PPP3R1 (114498589): calcineurin subunit B type 1 isoform X1 [K06268]
  PPP3R2 (114512239): calcineurin subunit B type 2 [K06268]
  ADRM1 (114506357): 26S proteasome regulatory subunit N13 [K06691]
  PSMD9 (114509750): 26S proteasome regulatory subunit N4 [K06693]
  MTOR (114496034): serine/threonine-protein kinase mTOR [K07203; EC 2.7.11.1]
  TUBAL3 (114492318): tubulin alpha chain-like 3 [K07374]
  114494211: tubulin alpha-1D chain-like isoform X1 [K07374]
  114495658: tubulin alpha-4A chain [K07374]
  TUBA8 (114508573): tubulin alpha-8 chain isoform X1 [K07374]
  114509275: tubulin alpha-3 chain [K07374]
  114510140: LOW QUALITY PROTEIN: tubulin alpha-3 chain [K07374]
  114512626: LOW QUALITY PROTEIN: tubulin alpha chain-like [K07374]
  114513013: tubulin alpha-1A chain [K07374]
  114513014: tubulin alpha-1B chain isoform X1 [K07374]
  TUBA1C (114513015): tubulin alpha-1C chain isoform X2 [K07374]
  TUBB3 (114490129): tubulin beta-3 chain [K07375]
  TUBB4B (114492487): tubulin beta-4B chain [K07375]
  TUBB (114493854): tubulin beta chain [K07375]
  114497283: tubulin beta-2A chain isoform X1 [K07375]
  TUBB2B (114498078): tubulin beta-2B chain [K07375]
  TUBB4A (114502734): tubulin beta-4A chain isoform X1 [K07375]
  TUBB1 (114506144): tubulin beta-1 chain [K07375]
  TUBB6 (114506399): tubulin beta-6 chain [K07375]
  PRPH (114513134): peripherin [K07607]
  KRAS (114512682): GTPase KRas isoform X1 [K07827]
  NRAS (114489186): GTPase NRas [K07828]
  RAB1A (114499567): ras-related protein Rab-1A [K07874]
  RAB5A (114501435): ras-related protein Rab-5A [K07887]
  RAB8A (114503502): ras-related protein Rab-8A [K07901]
  RAB39B (114505246): Ras-related protein Rab-39B [K07925]
  ULK2 (114515150): serine/threonine-protein kinase ULK2 isoform X1 [K08269; EC 2.7.11.1]
  ATG13 (114499357): autophagy-related protein 13 [K08331]
  PIK3R4 (114501456): phosphoinositide 3-kinase regulatory subunit 4 [K08333; EC 2.7.11.1]
  BECN1 (114502486): beclin [K08334]
  BECN2 (114512273): beclin [K08334]
  HTRA2 (114500921): serine protease HTRA2, mitochondrial [K08669; EC 3.4.21.108]
  HSD17B10 (114505044): 3-hydroxyacyl-CoA dehydrogenase type-2 isoform X2 [K08683; EC 1.1.1.35, 1.1.1.178]
  114499664: cytochrome c-like [K08738]
  114506519: cytochrome c-like [K08738]
  114506811: cytochrome c-like [K08738]
  114508100: cytochrome c [K08738]
  UBC (114510445): polyubiquitin-C [K08770]
  UBB (114515031): polyubiquitin-B isoform X2 [K08770]
  LRRK2 (114513131): leucine-rich repeat serine/threonine-protein kinase 2 isoform X1 [K08844; EC 2.7.11.1]
  ARAF (114504860): serine/threonine-protein kinase A-Raf isoform X1 [K08845; EC 2.7.11.1]
  ERN1 (114503814): serine/threonine-protein kinase/endoribonuclease IRE1 isoform X1 [K08852; EC 2.7.11.1, 3.1.26.-]
  EIF2AK3 (114496093): eukaryotic translation initiation factor 2-alpha kinase 3 [K08860; EC 2.7.11.1]
  114505513: casein kinase I-like [K08957; EC 2.7.11.1]
  CSNK1A1 (114509574): casein kinase I isoform X1 [K08957; EC 2.7.11.1]
  114513457: casein kinase I isoform X1 [K08960; EC 2.7.11.1]
  XBP1 (114509452): LOW QUALITY PROTEIN: X-box-binding protein 1 [K09027]
  ATF6 (114489491): cyclic AMP-dependent transcription factor ATF-6 alpha [K09054]
  TRAP1 (114495164): TNF receptor-associated protein 1 [K09488]
  HSPA5 (114513346): endoplasmic reticulum chaperone BiP [K09490; EC 5.6.1.10]
  PPIF (114496644): peptidyl-prolyl cis-trans isomerase F, mitochondrial isoform X1 [K09565; EC 5.2.1.8]
  KIF5B (114493385): kinesin-1 heavy chain [K10396; EC 5.6.1.3]
  KIF5C (114493947): kinesin heavy chain [K10396; EC 5.6.1.3]
  KIF5A (114514097): kinesin heavy chain isoform X2 [K10396; EC 5.6.1.3]
  KLC4 (114494442): kinesin light chain 4 [K10407]
  KLC2 (114500647): kinesin light chain 2 isoform X1 [K10407]
  KLC3 (114511321): kinesin light chain 3 isoform X1 [K10407]
  DNAH8 (114494372): dynein axonemal heavy chain [K10408]
  DNAH7 (114494796): dynein axonemal heavy chain [K10408]
  DNAH6 (114500280): dynein axonemal heavy chain [K10408]
  DNAH1 (114501336): dynein axonemal heavy chain [K10408]
  DNAH12 (114502129): dynein axonemal heavy chain [K10408]
  DNAH17 (114502864): dynein axonemal heavy chain [K10408]
  DNAH11 (114508169): dynein axonemal heavy chain [K10408]
  DNAH10 (114509345): dynein axonemal heavy chain [K10408]
  DNAH5 (114509868): dynein axonemal heavy chain [K10408]
  DNAH14 (114512460): dynein axonemal heavy chain [K10408]
  DNAH3 (114512537): dynein axonemal heavy chain [K10408]
  DNAH2 (114515111): dynein axonemal heavy chain [K10408]
  DNAH9 (114515261): dynein axonemal heavy chain [K10408]
  DNAI1 (114497528): dynein axonemal intermediate chain 1 [K10409]
  DNALI1 (114497409): dynein axonemal light intermediate chain 1 [K10410]
  DNAL1 (114492297): dynein axonemal light chain 1 [K10411]
  DNAL4 (114513601): dynein axonemal light chain 4 [K10412]
  DCTN2 (114514100): dynactin 2 [K10424]
  DCTN3 (114509732): dynactin 3 [K10425]
  DCTN4 (114509811): dynactin 4 [K10426]
  DCTN5 (114498664): dynactin 5 [K10427]
  DCTN6 (114508699): dynactin 6 [K10428]
  MAP1LC3B (114488171): microtubule-associated protein 1 light chain [K10435]
  MAP1LC3A (114506952): microtubule-associated protein 1 light chain [K10435]
  MAP1LC3C (114512457): microtubule-associated protein 1 light chain [K10435]
  UBE2G1 (114514969): ubiquitin-conjugating enzyme E2 G1 [K10575; EC 2.3.2.23]
  UBE2J1 (114494308): ubiquitin-conjugating enzyme E2 J1 isoform X2 [K10578; EC 2.3.2.23]
  UBA7 (114501402): ubiquitin-like modifier-activating enzyme 7 isoform X1 [K10698; EC 6.2.1.45]
  VAPB (114506413): vesicle-associated membrane protein-associated protein B [K10707]
  SEM1 (114507713): 26S proteasome complex subunit SEM1 [K10881]
  DNAI2 (114503308): dynein axonemal intermediate chain 2 [K11143]
  NDUFB11 (114504755): NADH dehydrogenase (ubiquinone) 1 beta subcomplex subunit 11 [K11351]
  NDUFA12 (114513572): NADH dehydrogenase (ubiquinone) 1 alpha subcomplex subunit 12 [K11352]
  NDUFA13 (114504070): NADH dehydrogenase (ubiquinone) 1 alpha subcomplex subunit 13 [K11353]
  TOMM40L (114489415): mitochondrial import receptor subunit TOM40 [K11518]
  TOMM40 (114511332): mitochondrial import receptor subunit TOM40 [K11518]
  DERL1 (114514702): Derlin-1 [K11519]
  CDK5R1 (114504105): cyclin-dependent kinase 5 activator 1 [K11716]
  DLG4 (114514990): discs large protein 4 [K11828]
  ATXN3 (114492277): ataxin-3 [K11863; EC 3.4.22.-]
  PTGS2 (114511915): prostaglandin G/H synthase 2 [K11987; EC 1.14.99.1]
  CHMP2B (114490888): charged multivesicular body protein 2b [K12192]
  TANK (114494274): TRAF family member-associated NF-kappa-B activator isoform X1 [K12650]
  FUS (114491559): RNA-binding protein FUS [K13098]
  114496464: RNA-binding protein FUS [K13098]
  NOS1 (114509381): nitric oxide synthase, brain isoform X1 [K13240; EC 1.14.13.39]
  NOS2 (114503016): nitric oxide synthase, inducible isoform X2 [K13241; EC 1.14.13.39]
  VCP (114511303): transitional endoplasmic reticulum ATPase isoform X1 [K13525]
  BAK1 (114494928): LOW QUALITY PROTEIN: bcl-2 homologous antagonist/killer [K14021]
  SQSTM1 (114509393): sequestosome-1 isoform X1 [K14381]
  114491433: voltage-dependent anion channel protein 2 [K15040]
  VDAC2 (114496446): voltage-dependent anion-selective channel protein 2 [K15040]
  VDAC3 (114508533): voltage-dependent anion-selective channel protein 3 isoform X1 [K15041]
  PDYN (114505950): proenkephalin B (prodynorphin) [K15840]
  ACTR1A (114497850): alpha-centractin [K16575]
  ACTR1B (114500159): LOW QUALITY PROTEIN: beta-centractin [K16575]
  ACTR10 (114492722): actin-related protein 10 [K16576]
  RB1CC1 (114501526): RB1-inducible coiled-coil protein 1 [K17589]
  ZFYVE1 (114491752): zinc finger FYVE domain-containing protein 1 [K17603]
  ATG14 (114492675): beclin 1-associated autophagy-related key regulator [K17889]
  ATG2B (114492244): autophagy-related protein 2 [K17906]
  ATG2A (114499537): autophagy-related protein 2 [K17906]
  WIPI1 (114503190): autophagy-related protein 18 [K17908]
  WIPI2 (114509148): autophagy-related protein 18 [K17908]
  AMBRA1 (114499714): activating molecule in BECN1-regulated autophagy protein 1 [K17985]
  SPG11 (114491473): spatacsin [K19026]
  PRKCB (114494685): LOW QUALITY PROTEIN: protein kinase C beta type [K19662; EC 2.7.11.13]
  PRKCG (114511158): protein kinase C gamma type [K19663; EC 2.7.11.13]
  AGER (114495630): receptor for advanced glycosylation end products [K19722]
  ATG101 (114513776): autophagy-related protein 101 [K19730]
  OPTN (114492437): optineurin [K19946]
  SIGMAR1 (114503982): sigma non-opioid intracellular receptor [K20719]
  MCU (114496429): calcium uniporter protein, mitochondrial isoform X1 [K20858]
  NRBF2 (114497459): nuclear receptor-binding factor 2 [K21246]
  MFN1 (114489152): mitofusin 1 [K21356; EC 3.6.5.-]
  ULK1 (114489729): serine/threonine-protein kinase ULK1 isoform X1 [K21357; EC 2.7.11.1]
  CYBB (114505382): NADPH oxidase 2 [K21421; EC 1.-.-.-]
  NOX4 (114500720): NADPH oxidase 4 [K21423; EC 1.6.3.-]
  FIG4 (114494736): phosphatidylinositol 3,5-bisphosphate 5-phosphatase [K22913; EC 3.1.3.-]
  TARDBP (114496008): TAR DNA-binding protein 43 [K23600]
  C9orf72 (114497308): guanine nucleotide exchange protein C9orf72 [K23609]
  WDR41 (114506352): WD repeat-containing protein 41 [K23610]
  SMCR8 (114515011): guanine nucleotide exchange protein SMCR8 [K23611]
  ATXN1L (114488292): ataxin-1 [K23616]
  ATXN1 (114496637): ataxin-1 [K23616]
  ATXN2L (114496475): ataxin-2-like protein isoform X1 [K23625]
  ATXN2 (114509126): ataxin-2 isoform X3 [K23625]
  SPTBN2 (114498560): spectrin beta, non-erythrocytic 2 [K23932]
